Organism: Selaginella moellendorffii
Source: MapMan bin assignment (PLAZA 5.0)

Genes assigned to this bin (5):
SMO361G0607, SMO340G0177, SMO356G0316, SMO004G0001, SMO057G0005

MapMan bin: RNA biosynthesis > RNA polymerase II-dependent transcription > transcription initiation > TFIIh basal transcription factor complex > CAK kinase module > scaffolding component TFB3
Identifier: 15.3.3.5.2.3
Parent bin: RNA biosynthesis > RNA polymerase II-dependent transcription > transcription initiation > TFIIh basal transcription factor complex > CAK kinase module
